Polypeptide chain elongation in Hyalomma excavatum

Class: Protein biosynthesis. Proteins placed by automatic annotation (unreviewed entries).

Other members. Genes: A0A131XJS7
